Organism: Solanum melongena
Source: EggplantCyc enzyme list, placed on PMN pathways by enzyme name (computationally predicted pathway/genome database)

Reaction steps:
1. H2O + adenosine => D-ribofuranose + adenine (EC 3.2.2.7)
   enzyme: adenosine nucleosidase, encoded by SME2.5_17942.1_G00001.1, SME2.5_03685.1_G00008.1, SME2.5_05190.1_G00002.1, SME2.5_06001.1_G00001.1, SME2.5_06034.1_G00004.1, SME2.5_00726.1_G00002.1
2. adenine + 5-phospho-α-D-ribose 1-diphosphate => AMP + diphosphate (EC 2.4.2.7)
   enzyme: adenine phosphoribosyltransferase, encoded by SME2.5_02368.1_G00001.1, SME2.5_00417.1_G00015.1

Genes (8): SME2.5_17942.1_G00001.1, SME2.5_03685.1_G00008.1, SME2.5_05190.1_G00002.1, SME2.5_06001.1_G00001.1, SME2.5_06034.1_G00004.1, SME2.5_00726.1_G00002.1, SME2.5_02368.1_G00001.1, SME2.5_00417.1_G00015.1

This is the pathway adenine and adenosine salvage II

Identifier: PWY-6605
Synonyms: adenosine nucleosides salvage II
Pathway class: Adenine and Adenosine Salvage
Linked pathways: adenosine -> adenosine nucleotides degradation II
Evidence in the reference record: experimental

Summary (from the reference record of this pathway):
Adenosine nucleotides can be synthesized de novo. In that route AMP (AMP) is synthesized via inosine-5'-phosphate (IMP) and adenylo-succinate, which is converted to AMP by the action of adenylosuccinate lyase (see adenosine nucleotides de novo biosynthesis). Note that the free base adenine or the ribonucleoside adenosine are not produced via the de novo pathway. Many organisms can also recycle adenosine nucleotides by a combination of degradation and salvage pathways. The degradation pathways are responsible for the conversion of the nucleotides to the nucleoside (adenosine) and free base form (adenine), and further degradation to compounds that can be catabolized to basic building blocks (for example, see adenosine nucleotides degradation II). The pathway described here is found in both prokaryotic and eukaryotic organisms. In it the purine nucleoside is first hydrolyzed to ribose and an adenine base by nucleoside hydrolases. The bases are then converted to the mononucleotide form AMP by adenine-guanine phosphoribosyltransferase, which utilizes 5-phospho-α-D-ribose 1-diphosphate. The pathway has been described in both prokaryotes [PMID 4328693, 11027694] and green plants [PMID 861230, 12010467]. Other routes from adenosine to AMP are described in adenine and adenosine salvage I and adenine and adenosine salvage VI.
